Peptidoglycan biosynthesis in unclassified Agathobaculum (metagenomic species pangenome msp_1017)
Subsystem of Gut microbiome atlas model msp_1017, a genome-scale metabolic model of unclassified Agathobaculum (metagenomic species pangenome msp_1017). It holds 9 reactions.
The model file names no subsystems; reactions are grouped by the subsystem or pathway that their identifiers have in BiGG, VMH, KEGG or MetaCyc, so a group may be only a fragment of its pathway.

1. UDP-N-acetylmuramoyl-L-alanyl-D-glutamyl-L-lysine:alanyl-D-alanine (rxn03140), EC 6.3.2.10
   ATP + Ala-Ala + UDP-N-acetylmuramoyl-L-alanyl-D-glutamyl-L-lysine → ADP + Phosphate + H+ + UDP-N-acetylmuramoyl-L-alanyl-D-glutamyl-L-lysyl-D-alanyl-D-alanine  (cytosol)

2. UDP-N-acetylmuramoyl-L-alanyl-D-glutamyl-L-lysine:alanyl-D-alanine (rxn03141), EC 6.3.2.10
   ATP + Ala-Ala + UDP-N-acetylmuramoyl-L-alanyl-gamma-D-glutamyl-L-lysine → ADP + Phosphate + H+ + UDPMurAc(oyl-L-Ala-D-gamma-Glu-L-Lys-D-Ala-D-Ala)  (cytosol)

3. UDPMurAc(oyl-L-Ala-D-gamma-Glu-L-Lys-D-Ala-D-Ala):undecaprenyl- (rxn03903), EC 2.7.8.13
   Undecaprenylphosphate + UDPMurAc(oyl-L-Ala-D-gamma-Glu-L-Lys-D-Ala-D-Ala) ⇌ UMP + MurAc(oyl-L-Ala-D-gamma-Glu-L-Lys-D-Ala-D-Ala)-diphospho- undecaprenol  (cytosol)

4. UDPMurAc(oyl-L-Ala-D-gamma-Glu-L-Lys-D-Ala-D-Ala):undecaprenyl- (rxn03904), EC 2.7.8.13
   Undecaprenylphosphate + UDP-N-acetylmuramoyl-L-alanyl-D-glutamyl-6-carboxy-L-lysyl-D-alanyl- D-alanine ⇌ UMP + Undecaprenyl-diphospho-N-acetylmuramoyl-L-alanyl-D-glutamyl-meso-2-6-diaminopimeloyl-D-alanyl-D-alanine  (cytosol)

5. UDP-N-acetylglucosamine-N-acetylmuramyl-(pentapeptide)pyrophosphoryl-undecaprenol N-acetylglucosamine transferase (rxn03408), EC 2.4.1.227
   UDP-N-acetylglucosamine + Undecaprenyl-diphospho-N-acetylmuramoyl-L-alanyl-D-glutamyl-meso-2-6-diaminopimeloyl-D-alanyl-D-alanine ⇌ UDP + Undecaprenyl-diphospho-N-acetylmuramoyl--N-acetylglucosamine-L-ala-D-glu-meso-2-6-diaminopimeloyl-D-ala-D-ala  (cytosol)

6. UDP-N-acetylglucosamine-N-acetylmuramyl-(pentapeptide)pyrophosphoryl-undecaprenol N-acetylglucosamine transferase (rxn03933), EC 2.4.1.227
   UDP-N-acetylglucosamine + MurAc(oyl-L-Ala-D-gamma-Glu-L-Lys-D-Ala-D-Ala)-diphospho- undecaprenol ⇌ UDP + Undecaprenyl-diphospho-N-acetylmuramoyl-(N-acetylglucosamine)-L-alanyl-gamma-D-glutamyl-L-lysyl-D-alanyl-D-alanine  (cytosol)

7. Undecaprenyl-diphospho-N-acetylmuramoyl-(N-acetylglucosamine)- (rxn03407), EC 6.3.1.2
   ATP + NH3 + Undecaprenyl-diphospho-N-acetylmuramoyl-(N-acetylglucosamine)-L-alanyl-gamma-D-glutamyl-L-lysyl-D-alanyl-D-alanine → ADP + Phosphate + H+ + Undecaprenyl-diphospho-N-acetylmuramoyl-(N-acetylglucosamine)-L-alanyl-D-isoglutaminyl-L-lysyl-D-alanyl-D-alanine  (cytosol)

8. ATP:undecaprenol phosphotransferase (rxn03900), EC 2.7.1.66
   ATP + Undecaprenol → ADP + Undecaprenylphosphate  (cytosol)

9. Undecaprenyl-diphosphate phosphohydrolase (rxn03901), EC 3.6.1.27
   H2O + Bactoprenyl diphosphate → Phosphate + H+ + Undecaprenylphosphate  (cytosol)